# Photosynthesis > photophosphorylation > photosystem I > assembly and maintenance > assembly factor (HCF101)

Organism: Spirodela polyrhiza
Source: MapMan bin assignment (PLAZA 5.0)

Genes assigned to this bin (1):
- Spipo14G0004400

Identifier: 1.1.4.3.1
Parent bin: Photosynthesis > photophosphorylation > photosystem I > assembly and maintenance
